One subsystem of Candida_intermedia (sint-GEM), a genome-scale metabolic model of Sungouiella intermedia: 11 reactions and 7 genes.

1. acid phosphatase (secreted), EC 3.1.3.2
   FMN + H2O => phosphate + riboflavin  (extracellular)
   Genes: YDL024C [Candida_intermedia@Seq_260]
   Evidence: PMID 13405892

2. adenylate kinase, EC 2.7.4.3
   AMP + ATP => 2 ADP  (cytoplasm)
   Genes: YDL166C [Candida_intermedia@Seq_4986] or YDR226W [Candida_intermedia@Seq_5082]

3. alkaline phosphatase (dihydroneopterin), EC 3.1.3.1, 3.1.3.54, 3.1.7.6
   7,8-dihydroneopterin 3'-triphosphate + 3 H2O => 7,8-dihydroneopterin + 2 H+ + 3 phosphate  (cytoplasm)
   Genes: YDR481C [Candida_intermedia@Seq_1635]

4. hydroxyethylthiazole kinase, EC 2.5.1.3, 2.7.1.50
   5-(2-hydroxyethyl)-4-methylthiazole + ATP => 4-methyl-5-(2-phosphonooxyethyl)thiazole + ADP + H+  (cytoplasm)
   Genes: YPL214C [Candida_intermedia@Seq_1380]

5. thiamine-phosphate diphosphorylase, EC 2.5.1.3, 2.7.1.50
   4-amino-2-methyl-5-diphosphomethylpyrimidine + 4-methyl-5-(2-phosphonooxyethyl)thiazole + H+ => diphosphate + TMP  (cytoplasm)
   Genes: YPL214C [Candida_intermedia@Seq_1380]

6. hydroxymethylpyrimidine kinase (ATP), EC 2.7.1.49, 2.7.4.7
   4-amino-5-hydroxymethyl-2-methylpyrimidine + ATP => 4-amino-2-methyl-5-phosphomethylpyrimidine + ADP + H+  (cytoplasm)
   Genes: YPR121W [Candida_intermedia@Seq_4183]

7. phosphomethylpyrimidine kinase, EC 2.7.1.49, 2.7.4.7
   4-amino-2-methyl-5-phosphomethylpyrimidine + ATP => 4-amino-2-methyl-5-diphosphomethylpyrimidine + ADP  (cytoplasm)
   Genes: YPR121W [Candida_intermedia@Seq_4183]
   Evidence: PMID 10383756

8. thiamin diphosphatase, EC 3.1.3.2
   2 H2O + TDP => H+ + 2 phosphate + thiamine  (extracellular)
   Genes: YDL024C [Candida_intermedia@Seq_260]

9. thiamin phosphatase, EC 3.1.3.2
   H2O + TMP => phosphate + thiamine  (extracellular)
   Genes: YDL024C [Candida_intermedia@Seq_260]

10. thiamine diphosphokinase, EC 2.7.6.2
   ATP + thiamine => AMP + H+ + TDP  (cytoplasm)
   Genes: YOR143C [Candida_intermedia@Seq_4613]

11. thiamine-diphosphate kinase, EC 2.7.6.2
   ATP + TDP => ADP + thiamine(1+) triphosphate(4-)  (cytoplasm)
   Genes: YOR143C [Candida_intermedia@Seq_4613]

Subsystem: Thiamine metabolism